N-acetylneuraminate degradation in Aquisalibacillus elongatus

Class: Amino-sugar metabolism. Proteins placed by automatic annotation (unreviewed entries).

Sub-pathway: D-fructose 6-phosphate from N-acetylneuraminate
Step 3 of 5: N-acylglucosamine-6-phosphate 2-epimerase (EC 5.1.3.9). Genes: nanE (EDC24_1464, A0A3N5BA57)
  an N-acyl-D-glucosamine 6-phosphate = an N-acyl-D-mannosamine 6-phosphate [RHEA:23932]
Step 5 of 5: glucosamine-6-phosphate deaminase (EC 3.5.99.6). Genes: nagB (EDC24_2357, A0A3N5BUM9), nagB (EDC24_1488, A0A3N5CBP9)
  alpha-D-glucosamine 6-phosphate + H2O = beta-D-fructose 6-phosphate + NH4(+) [RHEA:12172]
